Organism: Larkinella punicea. Proteins placed by automatic annotation (unreviewed entries).

Sub-pathway: L-glutamate from L-proline
Step 2 of 2: L-glutamate gamma-semialdehyde dehydrogenase (EC 1.2.1.88). Genes: pruA (DUE52_24595, A0A368JH34), pruA (DUE52_18970, A0A368JKR9)
  L-glutamate 5-semialdehyde + NAD(+) + H2O = L-glutamate + NADH + 2 H(+) [RHEA:30235]

Pathway: L-proline degradation into L-glutamate (amino-acid degradation) in Larkinella punicea.
